Pyridoxine 5'-phosphate biosynthesis in Deferribacter autotrophicus

Class: Cofactor biosynthesis. Proteins placed by automatic annotation (unreviewed entries).

Sub-pathway: pyridoxine 5'-phosphate from D-erythrose 4-phosphate
Step 5 of 5: pyridoxine 5'-phosphate synthase (EC 2.6.99.2). Genes: pdxJ (FHQ18_07270, A0A5A8F557)
  3-amino-2-oxopropyl phosphate + 1-deoxy-D-xylulose 5-phosphate = pyridoxine 5'-phosphate + phosphate + 2 H2O + H(+) [RHEA:15265]
